D-alanine biosynthesis in Mycolicibacterium hassiacum DSM 44199

Class: Amino-acid biosynthesis. Proteins placed by automatic annotation (unreviewed entries).

Sub-pathway: D-alanine from L-alanine
Step 1 of 1: alanine racemase (EC 5.1.1.1). Genes: alr (C731_1185, K5B946)
  L-alanine = D-alanine [RHEA:20249]
